Organism: Bos taurus

Inferred computationally, by protein orthology, from the curated human pathway; names of forms and residue numbers follow that pathway's proteins.

Steps:

Step 1: Repair DNA synthesis of ~27-30 bases long patch by POLD, POLE or POLK in GG-NER
Equation: dNTP + (PCNA:POLD,POLE), (MonoUb:K164-PCNA:POLK):RPA:RFC:Incised DNA without lesion -> (PCNA:POLD,POLE), (MonoUb:K164-PCNA:POLK):RPA:RFC:SSB-dsDNA + PPi
Takes place in: nucleoplasm
Catalysed by: (PCNA:POLD,POLE), (MonoUb:K164-PCNA:POLK):RPA:RFC:Incised DNA without lesion, DNA-directed DNA polymerase activity (active unit: POLD,POLE) (EC 2.7.7.7)
Where:
  dNTP = 2'-deoxyribonucleoside triphosphate
  (PCNA:POLD,POLE), (MonoUb:K164-PCNA:POLK):RPA:RFC:Incised DNA without lesion = complex of (PCNA:POLD,POLE), (MonoUb:K164-PCNA:POLK):RPA:RFC, incised DNA without lesion
  (PCNA:POLD,POLE), (MonoUb:K164-PCNA:POLK):RPA:RFC = complex of RPA heterotrimer, (PCNA:POLD,POLE),(MonoUb:K164-PCNA:POLK), RFC Heteropentamer
  RPA heterotrimer = complex of RPA2, RPA1, RPA3
  (PCNA:POLD,POLE),(MonoUb:K164-PCNA:POLK) = any of PCNA:POLD,POLE, MonoUb:K164-PCNA homotrimer:POLK
  PCNA:POLD,POLE = complex of PCNA homotrimer, POLD,POLE
  PCNA homotrimer = complex of 3 PCNA
  POLD,POLE = any of DNA Polymerase delta tetramer, DNA polymerase epsilon
  DNA Polymerase delta tetramer = complex of POLD3, POLD4, POLD2, POLD1
  DNA polymerase epsilon = complex of POLE, POLE3, POLE4, POLE2
  MonoUb:K164-PCNA homotrimer:POLK = complex of POLK, MonoUb:K164-PCNA homotrimer
  MonoUb:K164-PCNA homotrimer = complex of MonoUb:K164-PCNA, 2 PCNA
  MonoUb:K164-PCNA = complex of Ubiquitin, MonoUb-K164-PCNA
  Ubiquitin = any of UBB(1-76), UBA52(1-76), RPS27A(1-76), UBC(1-76)
  MonoUb-K164-PCNA: with ubiquitinylated lysine at 164
  RFC Heteropentamer = complex of RFC5, RFC3, RFC2, RFC4, RFC1
  (PCNA:POLD,POLE), (MonoUb:K164-PCNA:POLK):RPA:RFC:SSB-dsDNA = complex of (PCNA:POLD,POLE), (MonoUb:K164-PCNA:POLK):RPA:RFC, Ghost homologue of SSB-dsDNA
Evidence (PubMed): 19279666, 21282463, 9875289, 20227374
Follows, from another pathway: 3'-incision of DNA by ERCC5 (XPG) in GG-NER

Members (22): PCNA, POLD1, POLD2, POLD3, POLD4, POLE, POLE2, POLE3, POLE4, POLK, RFC1, RFC2, RFC3, RFC4, RFC5, RPA1, RPA2, RPA3, RPS27A, UBA52, UBB, UBC

Name of the pathway: Gap-filling DNA repair synthesis and ligation in GG-NER
Reactome R-BTA-5696397; GO: nucleotide-excision repair, DNA gap filling (GO:0006297)

Part of: Global Genome Nucleotide Excision Repair (GG-NER)

Evidence (PubMed): 19279666, 22127868, 26131740, 20227374